Acetyl-CoA biosynthesis in Yoonia ponticola

Class: Metabolic intermediate biosynthesis. Proteins placed by automatic annotation (unreviewed entries).

Sub-pathway: acetyl-CoA from acetate
Step 1 of 2: acetate kinase (EC 2.7.2.1). Genes: ackA (FHS72_000668, A0A7W9EYP2)
  acetate + ATP = acetyl phosphate + ADP [RHEA:11352]
